IMP biosynthesis via de novo pathway in Micromonospora nigra

Class: Purine metabolism. Proteins placed by automatic annotation (unreviewed entries).

Sub-pathway: IMP from 5-formamido-1-(5-phospho-D-ribosyl)imidazole-4-carboxamide
Step 1 of 1: IMP cyclohydrolase (EC 3.5.4.10); phosphoribosylaminoimidazolecarboxamide formyltransferase (EC 2.1.2.3). Genes: purH (GA0070616_1739, A0A1C6RQJ3)
  IMP + H2O = 5-formamido-1-(5-phospho-D-ribosyl)imidazole-4-carboxamide [RHEA:18445]
  (6R)-10-formyltetrahydrofolate + 5-amino-1-(5-phospho-beta-D-ribosyl)imidazole-4-carboxamide = 5-formamido-1-(5-phospho-D-ribosyl)imidazole-4-carboxamide + (6S)-5,6,7,8-tetrahydrofolate [RHEA:22192]

Sub-pathway: N(1)-(5-phospho-D-ribosyl)glycinamide from 5-phospho-alpha-D-ribose 1-diphosphate
Step 1 of 2: amidophosphoribosyltransferase (EC 2.4.2.14). Genes: purF (GA0070616_2763, A0A1C6S2J6)
  5-phospho-beta-D-ribosylamine + L-glutamate + diphosphate = 5-phospho-alpha-D-ribose 1-diphosphate + L-glutamine + H2O [RHEA:14905]
Step 2 of 2: phosphoribosylamine--glycine ligase (EC 6.3.4.13). Genes: purD (GA0070616_2739, A0A1C6S1Z7)
  5-phospho-beta-D-ribosylamine + glycine + ATP = N(1)-(5-phospho-beta-D-ribosyl)glycinamide + ADP + phosphate + H(+) [RHEA:17453]

Sub-pathway: N(2)-formyl-N(1)-(5-phospho-D-ribosyl)glycinamide from N(1)-(5-phospho-D-ribosyl)glycinamide (10-formyl THF route)
Step 1 of 1: phosphoribosylglycinamide formyltransferase 1 (EC 2.1.2.2). Genes: purN (GA0070616_1740, A0A1C6RQW2)
  N(1)-(5-phospho-beta-D-ribosyl)glycinamide + (6R)-10-formyltetrahydrofolate = N(2)-formyl-N(1)-(5-phospho-beta-D-ribosyl)glycinamide + (6S)-5,6,7,8-tetrahydrofolate + H(+) [RHEA:15053]

Sub-pathway: 5-amino-1-(5-phospho-D-ribosyl)imidazole from N(2)-formyl-N(1)-(5-phospho-D-ribosyl)glycinamide
Step 1 of 2: phosphoribosylformylglycinamidine synthase (EC 6.3.5.3). Genes: purL (GA0070616_2759, A0A1C6S2B7), purS (GA0070616_2757, A0A1C6S2K4)
  N(2)-formyl-N(1)-(5-phospho-beta-D-ribosyl)glycinamide + L-glutamine + ATP + H2O = 2-formamido-N(1)-(5-O-phospho-beta-D-ribosyl)acetamidine + L-glutamate + ADP + phosphate + H(+) [RHEA:17129]
Step 1 of 2: phosphoribosylformylglycinamidine synthase (EC 6.3.5.3); glutaminase (EC 3.5.1.2). Genes: purQ (GA0070616_2758, A0A1C6S2A1)
  N(2)-formyl-N(1)-(5-phospho-beta-D-ribosyl)glycinamide + L-glutamine + ATP + H2O = 2-formamido-N(1)-(5-O-phospho-beta-D-ribosyl)acetamidine + L-glutamate + ADP + phosphate + H(+) [RHEA:17129]
  L-glutamine + H2O = L-glutamate + NH4(+) [RHEA:15889]
Step 2 of 2: phosphoribosylformylglycinamidine cyclo-ligase (EC 6.3.3.1). Genes: purM (GA0070616_2764, A0A1C6S2P2)
  2-formamido-N(1)-(5-O-phospho-beta-D-ribosyl)acetamidine + ATP = 5-amino-1-(5-phospho-beta-D-ribosyl)imidazole + ADP + phosphate + H(+) [RHEA:23032]

Sub-pathway: 5-amino-1-(5-phospho-D-ribosyl)imidazole-4-carboxylate from 5-amino-1-(5-phospho-D-ribosyl)imidazole (N5-CAIR route)
Step 1 of 2: 5-(carboxyamino)imidazole ribonucleotide synthase (EC 6.3.4.18). Genes: purK (GA0070616_3598, A0A1C6SEQ9)
  5-amino-1-(5-phospho-beta-D-ribosyl)imidazole + hydrogencarbonate + ATP = 5-carboxyamino-1-(5-phospho-D-ribosyl)imidazole + ADP + phosphate + 2 H(+) [RHEA:19317]
Step 2 of 2: 5-(carboxyamino)imidazole ribonucleotide mutase (EC 5.4.99.18). Genes: purE (GA0070616_3599, A0A1C6SF05)
  5-carboxyamino-1-(5-phospho-D-ribosyl)imidazole + H(+) = 5-amino-1-(5-phospho-D-ribosyl)imidazole-4-carboxylate [RHEA:13193]

Sub-pathway: 5-amino-1-(5-phospho-D-ribosyl)imidazole-4-carboxamide from 5-amino-1-(5-phospho-D-ribosyl)imidazole-4-carboxylate
Step 1 of 2: phosphoribosylaminoimidazolesuccinocarboxamide synthase (EC 6.3.2.6). Genes: GA0070616_0580 (A0A1C6RCV1), GA0070616_0576 (A0A1C6RCZ4), purC (GA0070616_1660, A0A1C6RPP2)
  5-amino-1-(5-phospho-D-ribosyl)imidazole-4-carboxylate + L-aspartate + ATP = (2S)-2-[5-amino-1-(5-phospho-beta-D-ribosyl)imidazole-4-carboxamido]succinate + ADP + phosphate + 2 H(+) [RHEA:22628]
Step 2 of 2: adenylosuccinate lyase (EC 4.3.2.2). Genes: GA0070616_2754 (A0A1C6S2B8)
  N(6)-(1,2-dicarboxyethyl)-AMP = fumarate + AMP [RHEA:16853]
  (2S)-2-[5-amino-1-(5-phospho-beta-D-ribosyl)imidazole-4-carboxamido]succinate = 5-amino-1-(5-phospho-beta-D-ribosyl)imidazole-4-carboxamide + fumarate [RHEA:23920]
Step 2 of 2: adenylosuccinate lyase (EC 4.3.2.2). Genes: GA0070616_0578 (A0A1C6RCN4)
  (2S)-2-[5-amino-1-(5-phospho-beta-D-ribosyl)imidazole-4-carboxamido]succinate = 5-amino-1-(5-phospho-beta-D-ribosyl)imidazole-4-carboxamide + fumarate [RHEA:23920]
  N(6)-(1,2-dicarboxyethyl)-AMP = fumarate + AMP [RHEA:16853]
